MapMan bin: RNA processing > RNA 3'-end processing > mRNA polyadenylation > Cleavage and Polyadenylation Specificity Factor (CPSF) complex > component Pfs2/FY
Species: Oropetium thomaeum
Database: MapMan bin assignment (PLAZA 5.0)
Identifier: 16.3.1.2.7
Parent bin: RNA processing > RNA 3'-end processing > mRNA polyadenylation > Cleavage and Polyadenylation Specificity Factor (CPSF) complex

Genes assigned to this bin (1):
- Ot_Chr3_gn34414
